Organism: Triticum turgidum
Source: MapMan bin assignment (PLAZA 5.0)

Genes assigned to this bin (2):
- TRITD5Av1G065140
- TRITD5Bv1G062590

MapMan bin: Protein homeostasis > protein quality control > ribosome-associated chaperone activities > co-chaperone (Jjj1)
Identifier: 19.1.2.2
Parent bin: Protein homeostasis > protein quality control > ribosome-associated chaperone activities
